(R)-noradrenaline biosynthesis in Rhinoptilus africanus

Class: Catecholamine biosynthesis. Proteins placed by automatic annotation (unreviewed entries).

Sub-pathway: (R)-noradrenaline from dopamine
Step 1 of 1: dopamine beta-monooxygenase (EC 1.14.17.1). Genes: Dbh (RHIAFR_R02921, A0A7L1ILD9)
  dopamine + 2 L-ascorbate + O2 = (R)-noradrenaline + 2 monodehydro-L-ascorbate radical + H2O [RHEA:19117]
